Organism: Zostera marina
Source: MapMan bin assignment (PLAZA 5.0)

Genes assigned to this bin (1):
- Zosma03g06960

MapMan bin: Carbohydrate metabolism > starch metabolism > biosynthesis > ISA1-ISA2 isoamylase-type starch debranching complex > component ISA1
Identifier: 3.2.2.6.1
Parent bin: Carbohydrate metabolism > starch metabolism > biosynthesis > ISA1-ISA2 isoamylase-type starch debranching complex
